Pathway: Viral life cycle - HIV-1 - Sinocyclocheilus anshuiensis
KEGG pathway sanh03250
Organism: Sinocyclocheilus anshuiensis (Eukaryotes > Animals > Fishes > Cypriniformes)
Genes are placed on KEGG's reference pathway by orthology. The organism may not use every step.
Class: Genetic Information Processing > Information processing in viruses

Interactions and regulation (reference wiring, genes placed by orthology):
- 107691558 [PPIA]/107702873 [PPIA]/107704132 [PPIA] binds tnpo3/107655545 [TRPO3].
- tnpo3/107655545 [TRPO3] binds cpsf6.
- cpsf6 binds tnpo3/107655545 [TRPO3].
- tnpo3/107655545 [TRPO3] binds 107691558 [PPIA]/107702873 [PPIA]/107704132 [PPIA].
- ran/107682846 [RAN] binds xpo1b/xpo1a/107689808 [XPO1].
- aff4/107692940 [AFF4] binds cdk9, 107653589 [CCNT] and 107676782 [MLLT1_3] group (107676782 [MLLT1_3], 107679265 [MLLT1_3], 107683508 [MLLT1_3], 107691596 [MLLT1_3], 107693728 [MLLT1_3], 107695250 [MLLT1_3]).
- cdk9 phosphorylates supt5h group (supt5h, 107654296 [SUPT4H1], 107667728 [SUPT4H1], 107662786 [SUPT5H]).

Genes:
- furina (107662279): furin-1-like [K01349; EC 3.4.21.75]
- 107670216: furin-1-like [K01349; EC 3.4.21.75]
- furinb (107673235): furin [K01349; EC 3.4.21.75]
- 107685214: furin-1-like isoform X1 [K01349; EC 3.4.21.75]
- cdk9 (107661602): cyclin-dependent kinase 9 [K02211; EC 2.7.11.22, 2.7.11.23]
- 107691558: peptidyl-prolyl cis-trans isomerase-like isoform X1 [K03767; EC 5.2.1.8]
- 107702873: peptidyl-prolyl cis-trans isomerase-like [K03767; EC 5.2.1.8]
- 107704132: peptidyl-prolyl cis-trans isomerase A-like [K03767; EC 5.2.1.8]
- 107655368: CREB-binding protein-like isoform X1 [K04498; EC 2.3.1.48]
- 107659320: CREB-binding protein-like isoform X1 [K04498; EC 2.3.1.48]
- crebbpb (107661648): CREB-binding protein-like isoform X1 [K04498; EC 2.3.1.48]
- 107672115: histone acetyltransferase p300-like [K04498; EC 2.3.1.48]
- 107692052: histone acetyltransferase p300-like isoform X1 [K04498; EC 2.3.1.48]
- 107695111: histone acetyltransferase p300-like [K04498; EC 2.3.1.48]
- 107695656: CREB-binding protein-like [K04498; EC 2.3.1.48]
- 107687008: histone acetyltransferase KAT2A-like [K06062; EC 2.3.1.48]
- 107688328: histone acetyltransferase KAT2B-like [K06062; EC 2.3.1.48]
- 107690294: histone acetyltransferase KAT2A-like isoform X1 [K06062; EC 2.3.1.48]
- 107696888: histone acetyltransferase KAT2B-like [K06062; EC 2.3.1.48]
- 107671215: uncharacterized protein LOC107671215 [K06454]
- cd4-1 (107700156): uncharacterized protein LOC107700156 isoform X1 [K06454]
- ran (107661941): GTP-binding nuclear protein Ran [K07936]
- 107682846: GTP-binding nuclear protein Ran-like [K07936]
- 107662743: peptidyl-prolyl cis-trans isomerase NIMA-interacting 1-like [K09578; EC 5.2.1.8]
- 107685032: peptidyl-prolyl cis-trans isomerase NIMA-interacting 1-like [K09578; EC 5.2.1.8]
- 107655272: microtubule-associated protein 1A-like [K10429]
- 107695348: microtubule-associated protein 1A-like [K10429]
- 107661349: SWI/SNF-related matrix-associated actin-dependent regulator of chromatin subfamily B member 1-A-like isoform X1 [K11648]
- smarcb1a (107667535): SWI/SNF-related matrix-associated actin-dependent regulator of chromatin subfamily B member 1-A isoform X1 [K11648]
- 107667904: SWI/SNF-related matrix-associated actin-dependent regulator of chromatin subfamily B member 1-A-like isoform X1 [K11648]
- 107692293: SWI/SNF-related matrix-associated actin-dependent regulator of chromatin subfamily B member 1-A-like [K11648]
- 107670647: E3 SUMO-protein ligase RanBP2-like [K12172; EC 2.3.2.-]
- 107686979: E3 SUMO-protein ligase RanBP2-like isoform X1 [K12172; EC 2.3.2.-]
- 107675265: tumor susceptibility gene 101 protein-like [K12183]
- 107675666: tumor susceptibility gene 101 protein-like [K12183]
- 107695371: tumor susceptibility gene 101 protein-like [K12183]
- 107696632: tumor susceptibility gene 101 protein-like [K12183]
- chmp4ba (107666153): charged multivesicular body protein 4b [K12194]
- 107685807: charged multivesicular body protein 4b-like [K12194]
- 107702881: charged multivesicular body protein 4c-like isoform X1 [K12194]
- 107672453: charged multivesicular body protein 6-like [K12195]
- 107684156: charged multivesicular body protein 6 [K12195]
- 107690936: charged multivesicular body protein 6-like [K12195]
- 107653644: vacuolar protein sorting-associated protein 4B-like [K12196]
- 107667672: LOW QUALITY PROTEIN: vacuolar protein sorting-associated protein 4A-like [K12196]
- 107671729: vacuolar protein sorting-associated protein 4B-like [K12196]
- 107681797: vacuolar protein sorting-associated protein 4B isoform X1 [K12196]
- 107695949: vacuolar protein sorting-associated protein 4A-like [K12196]
- 107669307: programmed cell death 6-interacting protein-like isoform X1 [K12200]
- 107696546: programmed cell death 6-interacting protein-like isoform X1 [K12200]
- xpo1b (107670850): exportin-1 [K14290]
- 107689808: exportin-1-like isoform X1 [K14290]
- xpo1a (107703835): exportin-1-like [K14290]
- nup153 (107654713): nuclear pore complex protein Nup153-like isoform X1 [K14296]
- 107696513: nuclear pore complex protein Nup153-like [K14296]
- cpsf6 (107658967): cleavage and polyadenylation specificity factor subunit 6 [K14398]
- 107654296: transcription elongation factor SPT4 [K15171]
- 107667728: transcription elongation factor SPT4-like [K15171]
- supt5h (107657557): transcription elongation factor SPT5 isoform X1 [K15172]
- 107662786: transcription elongation factor SPT5-like isoform X1 [K15172]
- aff4 (107661694): AF4/FMR2 family member 4 [K15185]
- 107692940: AF4/FMR2 family member 4 [K15185]
- 107676782: protein ENL-like isoform X1 [K15187]
- 107679265: protein AF-9-like isoform X1 [K15187]
- 107683508: protein AF-9-like [K15187]
- 107691596: protein ENL-like isoform X1 [K15187]
- 107693728: protein ENL-like isoform X1 [K15187]
- 107695250: protein ENL-like isoform X1 [K15187]
- 107653589: cyclin-T2-like isoform X1 [K15188]
- 107655545: transportin-3 [K15436]
- tnpo3 (107694267): transportin-3 [K15436]
- 107656238: protein bicaudal D homolog 1-like [K18739]
- 107658949: protein bicaudal D homolog 1-like [K18739]
- 107669024: protein bicaudal D homolog 2-like [K18739]
- 107670364: protein bicaudal D homolog 1-like [K18739]
- bicd1a (107673142): protein bicaudal D homolog 1 isoform X1 [K18739]
- 107683887: protein bicaudal D homolog 2-like [K18739]
- bicd2a (107684464): protein bicaudal D homolog 2-like isoform X1 [K18739]
- 107694868: protein bicaudal D homolog 2-like isoform X1 [K18739]
- 107696460: protein bicaudal D homolog 2-like isoform X1 [K18739]
- 107702829: protein bicaudal D homolog 2-like isoform X1 [K18739]
- 107657567: deoxynucleoside triphosphate triphosphohydrolase SAMHD1-like [K22544; EC 3.1.5.-]
- 107659778: uncharacterized protein LOC107659778 [K22544; EC 3.1.5.-]
- 107661993: deoxynucleoside triphosphate triphosphohydrolase SAMHD1-like [K22544; EC 3.1.5.-]
- 107677634: deoxynucleoside triphosphate triphosphohydrolase SAMHD1-like [K22544; EC 3.1.5.-]
- 107681591: deoxynucleoside triphosphate triphosphohydrolase SAMHD1-like [K22544; EC 3.1.5.-]
- 107694011: deoxynucleoside triphosphate triphosphohydrolase SAMHD1-like [K22544; EC 3.1.5.-]
- psip1a (107658176): PC4 and SFRS1-interacting protein-like isoform X1 [K25057]
- fez1 (107686120): fasciculation and elongation protein zeta-1 [K25663]
- 107691643: fasciculation and elongation protein zeta-1 [K25663]
